Organism: Rubrivivax albus. Proteins placed by automatic annotation (unreviewed entries).

Sub-pathway: alpha-ribazole from 5,6-dimethylbenzimidazole
Step 1 of 2: nicotinate-nucleotide--dimethylbenzimidazole phosphoribosyltransferase (EC 2.4.2.21). Genes: ENE75_00420 (A0A3S2TP68)
  5,6-dimethylbenzimidazole + nicotinate beta-D-ribonucleotide = alpha-ribazole 5'-phosphate + nicotinate + H(+) [RHEA:11196]

Pathway: alpha-ribazole biosynthesis (nucleoside biosynthesis) in Rubrivivax albus.
